D-Alanine metabolism in Microvirga mediterraneensis
Subsystem of 2754695.3 (emmamglass/ProbioticsAndWomensHealth), a genome-scale metabolic model of Microvirga mediterraneensis. It holds 4 reactions and 8 genes.
The model file names no subsystems; reactions are grouped by the subsystem or pathway that their identifiers have in BiGG, VMH, KEGG or MetaCyc, so a group may be only a fragment of its pathway.
The model names genes by KEGG entries, such as moc:BB934_26820. These are probably homologs, not this organism's own genes.

1. ALAR, EC 5.1.1.1
   L-Alanine <-> D-Alanine  (cytosol)
   Genes: moc:BB934_26820 or rrs:RoseRS_2559

2. D-Alanine:poly(ribitol phosphate) ligase (AMP-forming), EC 6.1.1.13
   ATP + D-Alanine + (Ribitol phosphate)n <-> O-D-Alanyl-poly(ribitol phosphate) + PPi + AMP + H+  (cytosol)
   Genes: spri:SPRI_0229

3. D-Alanine Aminotransferase, EC 2.6.1.21
   2-Oxoglutarate + D-Alanine <-> D-Glutamate + Pyruvate  (cytosol)
   Genes: moc:BB934_17730 or shum:STHU_25910

4. ALAALAr, EC 6.3.2.4
   ATP + 2 D-Alanine -> ADP + Phosphate + H+ + Ala-Ala  (cytosol)
   Genes: mmn:midi_01206 or moc:BB934_22705 or moc:BB934_19085

Genes: spri:SPRI_0229, moc:BB934_17730, shum:STHU_25910, moc:BB934_26820, rrs:RoseRS_2559, mmn:midi_01206, moc:BB934_22705, moc:BB934_19085